MapMan bin: Protein modification > phosphorylation > protein serine/threonine phosphatase superfamily > PPM/PP2C Mn/Mg-dependent phosphatase families > clade I phosphatase
Species: Spirodela polyrhiza
Database: MapMan bin assignment (PLAZA 5.0)
Identifier: 18.4.25.2.9
Parent bin: Protein modification > phosphorylation > protein serine/threonine phosphatase superfamily > PPM/PP2C Mn/Mg-dependent phosphatase families

Genes assigned to this bin (1):
- Spipo12G0047400
